Aromatic amino acid biosynthesis in Flammeovirga MY04

Genome GCF_001682195.2 (Bacteroidota); 17 of 23 orthologous groups present.

- AroGA, 3-deoxy-D-arabino-heptulosonate 7-phosphate (DAHP) synthase (COG2876; EC 2.5.1.54): MY04_RS07785 (WP_066208343.1, 363 aa)
  D-erythrose 4-phosphate + phosphoenolpyruvate + H2O = 7-phospho-2-dehydro-3-deoxy-D-arabino-heptonate + phosphate
- AroB, 3-dehydroquinate synthetase (COG0337; EC 4.2.3.4): MY04_RS07780 (WP_066208341.1, 344 aa)
  7-phospho-2-dehydro-3-deoxy-D-arabino-heptonate = 3-dehydroquinate + phosphate
- AroQ, 3-dehydroquinate dehydratase (COG0757; EC 4.2.1.10): MY04_RS08505 (WP_066208624.1, 139 aa)
  3-dehydroquinate = 3-dehydroshikimate + H2O
- AroE, Shikimate 5-dehydrogenase (COG0169; EC 1.1.1.25): MY04_RS14630 (WP_066210724.1, 244 aa)
  shikimate + NADP(+) = 3-dehydroshikimate + NADPH + H(+)
- AroK, Shikimate kinase (COG0703; EC 2.7.1.71): MY04_RS10320 (WP_066209387.1, 171 aa)
  shikimate + ATP = 3-phosphoshikimate + ADP + H(+)
- AroA, 5-enolpyruvylshikimate-3-phosphate synthase (COG0128; EC 2.5.1.19): MY04_RS16970 (WP_066211621.1, 402 aa)
  3-phosphoshikimate + phosphoenolpyruvate = 5-O-(1-carboxyvinyl)-3-phosphoshikimate + phosphate
- AroC, Chorismate synthase (COG0082; EC 4.2.3.5): MY04_RS00260 (WP_066204622.1, 363 aa)
  5-O-(1-carboxyvinyl)-3-phosphoshikimate = chorismate + phosphate
- PheA, Chorismate mutase (COG1605; EC 5.4.99.5): MY04_RS07785 (WP_066208343.1, 363 aa), MY04_RS08480 (WP_066208608.1, 357 aa)
  chorismate = prephenate
- PheA2, Prephenate dehydratase (COG0077; EC 4.2.1.51): MY04_RS08480 (WP_066208608.1, 357 aa)
  prephenate + H(+) = 3-phenylpyruvate + CO2 + H2O
- TyrA, Prephenate dehydrogenase (COG0287; EC 1.3.1.12): MY04_RS09730 (WP_066209076.1, 291 aa)
  prephenate + NAD(+) = 3-(4-hydroxyphenyl)pyruvate + CO2 + NADH
- TrpE, Anthranilate/para-aminobenzoate synthases component I (COG0147): MY04_RS13950 (WP_066210482.1, 425 aa), MY04_RS17875 (WP_066211929.1, 468 aa)
- PabA, Anthranilate/para-aminobenzoate synthase component II (glutamine amidotransferase) (COG0512): MY04_RS01295 (WP_066205198.1, 186 aa), MY04_RS17880 (WP_066211932.1, 190 aa)
- TrpD, Anthranilate phosphoribosyltransferase glycosyltransferase domain (COG0547; EC 2.4.2.18): MY04_RS17885 (WP_066211934.1, 328 aa)
  N-(5-phospho-beta-D-ribosyl)anthranilate + diphosphate = 5-phospho-alpha-D-ribose 1-diphosphate + anthranilate
- TrpF, Phosphoribosylanthranilate isomerase (COG0135; EC 5.3.1.24): MY04_RS10015 (WP_066209240.1, 202 aa), MY04_RS17905 (WP_066211940.1, 223 aa)
  N-(5-phospho-beta-D-ribosyl)anthranilate = 1-(2-carboxyphenylamino)-1-deoxy-D-ribulose 5-phosphate
- TrpC, Indole-3-glycerol phosphate synthase (COG0134; EC 4.1.1.48): MY04_RS17890 (WP_066211936.1, 260 aa)
  1-(2-carboxyphenylamino)-1-deoxy-D-ribulose 5-phosphate + H(+) = (1S,2R)-1-C-(indol-3-yl)glycerol 3-phosphate + CO2 + H2O
- TrpA, Tryptophan synthase alpha chain (COG0159; EC 4.2.1.20): MY04_RS13030 (WP_066210190.1, 258 aa)
  (1S,2R)-1-C-(indol-3-yl)glycerol 3-phosphate + L-serine = D-glyceraldehyde 3-phosphate + L-tryptophan + H2O
- TrpB, Tryptophan synthase beta chain (COG0133; EC 4.2.1.20): MY04_RS17910 (WP_066211941.1, 394 aa)
  (1S,2R)-1-C-(indol-3-yl)glycerol 3-phosphate + L-serine = D-glyceraldehyde 3-phosphate + L-tryptophan + H2O
Not found in this genome: AroG1 (COG0722), AroG2 (COG3200), AroD (COG0710), AroK2 (COG1685), AroH (COG4401), TrpB2 (COG1350)
